MapMan bin: Cytoskeleton organisation > microfilament network > actin polymerisation > villin actin-crosslinking factor
Species: Vaccinium macrocarpon
Database: MapMan bin assignment (PLAZA 5.0)
Identifier: 20.2.2.5
Parent bin: Cytoskeleton organisation > microfilament network > actin polymerisation

Genes assigned to this bin (3):
- vmacro02969
- vmacro12609
- vmacro07847
